inosine-5'-phosphate biosynthesis II

Organism: Kalanchoe fedtschenkoi
Source: KfedtschenkoiCyc enzyme list, placed on PMN pathways by enzyme name (computationally predicted pathway/genome database)

Reactions in order:
1. 5-amino-1-(5-phospho-β-D-ribosyl)imidazole + CO2 <=> 2 H+ + 5-amino-1-(5-phospho-D-ribosyl)imidazole-4-carboxylate (EC 4.1.1.21; AIRCARBOXY-RXN)
   enzyme: phosphoribosylaminoimidazole carboxylase, encoded by Kaladp0032s0195
2. ATP + 5-amino-1-(5-phospho-D-ribosyl)imidazole-4-carboxylate + L-aspartate => H+ + ADP + phosphate + 5'-phosphoribosyl-4-(N-succinocarboxamide)-5-aminoimidazole (EC 6.3.2.6; SAICARSYN-RXN)
   enzyme: phosphoribosylaminoimidazole-succinocarboxamide synthase, encoded by Kaladp0089s0071, Kaladp0192s0016
3. 5'-phosphoribosyl-4-(N-succinocarboxamide)-5-aminoimidazole => fumarate + 5-amino-1-(5-phospho-D-ribosyl)imidazole-4-carboxamide (EC 4.3.2.2; AICARSYN-RXN)
   enzyme: 5'-phosphoribosyl-4-(N-succinocarboxamide)-5-aminoimidazole lyase, encoded by Kaladp0037s0096, Kaladp0037s0140, Kaladp0059s0089, Kaladp0059s0056
4. an N10-formyltetrahydrofolate + 5-amino-1-(5-phospho-D-ribosyl)imidazole-4-carboxamide => a tetrahydrofolate + 5-formamido-1-(5-phospho-D-ribosyl)-imidazole-4-carboxamide (EC 2.1.2.3; AICARTRANSFORM-RXN)
   enzyme: AICAR transformylase, encoded by Kaladp0058s0012
5. 5-formamido-1-(5-phospho-D-ribosyl)-imidazole-4-carboxamide => IMP + H2O (EC 3.5.4.10; IMPCYCLOHYDROLASE-RXN)
   enzyme: IMP cyclohydrolase, encoded by Kaladp0058s0012

Genes (8): Kaladp0032s0195, Kaladp0089s0071, Kaladp0192s0016, Kaladp0037s0096, Kaladp0037s0140, Kaladp0059s0089, Kaladp0059s0056, Kaladp0058s0012

Identifier: PWY-6124
Synonyms: IMP biosynthesis II
Pathway class: Inosine-5'-phosphate Biosynthesis
Part of: superpathway of purine nucleotides de novo biosynthesis I
Linked pathways: 5-amino-1-(5-phospho-β-D-ribosyl)imidazole -> 5-Aminoimidazole Ribonucleotide Biosynthesis
Evidence in the reference record: computational

Summary (from the reference record of this pathway):
Summary from MetaCyc: De novo biosynthesis of purines starts with the synthesis of IMP, which can be converted to all other purines. In the bacterium Escherichia coli IMP is synthesized from 5-amino-1-(5-phospho-β-D-ribosyl)imidazole in 6 steps (see inosine-5'-phosphate biosynthesis I). In eukaryotes the pathway consists of only 5 steps. The difference is in the first two steps, which are replaced in eukaryotes with a single reaction. The first 3 steps of this pathway are catalyzed in the yeast Saccharomyces cerevisiae by individual enzymes, while the last two steps are catalyzed by a single multifunctional enzyme|. Saccharomyces cerevisiae possesses two isozymes of the multifunctional enzyme, encoded by the ADE16 and ADE17 genes. While these isozymes are indistinguishable with respect to activity, cellular location and subunit structure, they do differ in expression levels, and Ade17 is the major isozyme, accounting for approximately 90% activity[PMID 10877846, 9143321].
